Trehalose biosynthesis in Thermomonospora umbrina

Class: Glycan biosynthesis. Proteins placed by automatic annotation (unreviewed entries).

Member: trehalose-phosphatase (EC 3.1.3.12). Genes: DFJ69_1841 (A0A3D9SKK0)
  alpha,alpha-trehalose 6-phosphate + H2O = alpha,alpha-trehalose + phosphate [RHEA:23420]
Other members. Genes: DFJ69_3838 (A0A3D9T3G9)
